2-deoxy-D-ribose 1-phosphate degradation in Lonchura striata

Class: Carbohydrate degradation. Proteins placed by automatic annotation (unreviewed entries).

Sub-pathway: D-glyceraldehyde 3-phosphate and acetaldehyde from 2-deoxy-alpha-D-ribose 1-phosphate
Step 2 of 2: deoxyribose-phosphate aldolase (EC 4.1.2.4). Genes: DERA (RLOC_00013910, A0A218V8U8)
  2-deoxy-D-ribose 5-phosphate = D-glyceraldehyde 3-phosphate + acetaldehyde [RHEA:12821]
